(R)-mevalonate degradation in Oceanobacillus chungangensis

Class: Metabolic intermediate metabolism. Proteins placed by automatic annotation (unreviewed entries).

Sub-pathway: (S)-3-hydroxy-3-methylglutaryl-CoA from (R)-mevalonate
Step 1 of 1: hydroxymethylglutaryl-CoA reductase (EC 1.1.1.88). Genes: CWR45_19145 (A0A3D8PHL3)
  (R)-mevalonate + 2 NAD(+) + CoA = (3S)-3-hydroxy-3-methylglutaryl-CoA + 2 NADH + 2 H(+) [RHEA:14833]
